EMBL GEMs Vibrio coralliilyticus OCN014: Exchange and demand reactions
Organism: Vibrio coralliilyticus OCN014
250 reactions.

Boundary reactions, extracellular space, both ways: D-Glucose; H2O; 1,4-alpha-D-glucan; 2',3'-Cyclic AMP; 2',3'-Cyclic CMP; 2',3'-Cyclic GMP; 2',3'-Cyclic UMP; H+; Bicarbonate; 2-Phosphoglycolate; 3,4-Dihydroxybenzoate; L-Leucine; 3'-AMP; 3'-cmp; 3'-GMP; 3 Hydroxyphenylacetic acid; L-alanine-D-glutamate-meso-2,6-diaminoheptanedioate; 3'-UMP; 4-Hydroxyphenylacetaldehyde; L-Alanine; Chloride; L-alanine-D-glutamate-meso-2,6-diaminoheptanedioate-D-alanine; 5-Dehydro-D-gluconate; Dextrin; Starch; L-Arabinose; 4-Aminobutanoate; Acetaldehyde; N-Acetyl-D-galactosamine 1-phosphate; N-Acetyl-D-glucosamine 1-phosphate; N-Acetyl-D-glucosamine; Acetate; Choline; Phosphate; O-Acetyl-L-serine; Adenosine; Inosine; Ammonium; Adenine; Agmatine; 2-Oxoglutarate; L-Malate; D-Alanyl-D-alanine; L-Asparagine; L-Cysteine; D-Alanine; L-Glutamine; Glycine; L-Serine; L-Threonine; L-Arginine; AMP; Cys-Gly; Maltose; Maltotriose; N-Acetyl-D-glucosamine(anhydrous)N-Acetylmuramic acid; D Arabinose; Aerobactin minus Fe3; Aerobactin; Fe3+; L-Lysine; Ornithine; L-Aspartate; L-Phenylalanine; Arsenite; Arsenate; Potassium; L-Proline; Cellobiose; Methanol; Alpha Methyl D glucoside; Beta Methylglucoside; Butyrate (n-C4:0); Calcium; Choline sulfate; N,N'-diacetylchitobiose; Citrate; Magnesium; Mn2+; Co2+; Zinc; Succinate; Formate; Cold adapted KDO(2)-lipid (A); Oxalate; CMP; CO2; Cytosine; Cu2+; Cu+; O2; L-Glutamate; Cytidine; Deoxyadenosine; Deoxyinosine; DAMP; Decanoate (n-C10:0); DCMP; Deoxycytidine; Dodecanoate (n-C12:0); 2-Dehydro-3-deoxy-D-gluconate; DGMP; Deoxyguanosine; DIMP; D-Lactate; Dimethyl sulfide; Dimethyl sulfoxide; DTMP; DUMP; Deoxyuridine; D-Galacturonate; Hexadecanoate (n-C16:0); Hexadecenoate (n-C16:1); Octadecanoate (n-C18:0); Octadecenoate (n-C18:1); Tetradecanoate (n-C14:0); Ethanolamine; Ethanol; H2; D-Fructose 6-phosphate; Formaldehyde; Fe2+; Fe(III)dicitrate; Enterochelin; Fe-enterobactin; Formamide; D-Fructose; Fumarate; D-Glucose 1-phosphate; Sn-Glycero-3-phosphocholine; Sn-Glycero-3-phosphoethanolamine; Glycerophosphoglycerol; Sn-Glycero-3-phospho-1-inositol; Glycerophosphoserine; D-Glucose 6-phosphate; Alpha-D-Galactose 1-phosphate; D-Galactose; Beta D-Galactose; Galactitol; D-Glucosamine 6-phosphate; Reduced glutathione; D-Gluconate; D-Glucarate; D-Glucuronate 1-phosphate; D-Glucuronate; Glycerol 3-phosphate; D-Glyceraldehyde; Glycine betaine; Glycerol 2-phosphate; Glycolate.

Boundary reactions, extracellular space, both ways: Glycerol; 4-Amino-4-deoxy-L-arabinose modified core oligosaccharide lipid A (G. metallireducens, variant 1); GMP; Guanosine; Hydrogen peroxide; Guanine; Hydrogen sulfide; L-Histidine; L-Homoserine; 4-Hydroxyphenylacetate; 3-(3-hydroxy-phenyl)propionate; Hypoxanthine; Hexanoate (n-C6:0); Taurine; Isobutyrate; L-Isoleucine; IMP; Indole; Myo-Inositol; KDO(2)-lipid IV(A); Lactose; L-alanine-D-glutamate; L-alanine-L-glutamate; KDO(2)-lipid (A); L-Lactate; Maltohexaose; Maltopentaose; Maltotetraose; D-Mannose 6-phosphate; D-Mannose; 2(alpha-D-Mannosyl)-D-glycerate; Melibiose; L-Methionine; D-Mannitol; Molybdate; Undecaprenyl diphosphate; Methanesulfonate; Nitrous oxide; Nitrogen; Nicotinate; NMN; Nitrite; UMP; N Ribosylnicotinamide C11H15N2O5; Nitrate; Nitric oxide; Uridine; Octanoate (n-C8:0); Phenylacetaldehyde; Propanal; Propionate (n-C3:0); Phenylpropanoate; L-Prolinylglycine; Putrescine; Pyridoxine; Pyruvate; Quinate; UDPglucose; Sulfate; L-Tryptophan; L-Tyrosine; L-Valine; Raffinose; Spermidine; UDPgalactose; Urea; D-Ribose; Salmochelin-S4-Fe-III; Salmochelin-S4; D-Sorbitol; Sulfite; Sulfur; Sucrose; D-tartrate; Tetrathionate; Thiamin; Thymidine; Trimethylamine; Trimethylamine N-oxide; Toluene; Trehalose; Thiosulfate; Tetradecenoate (n-C14:1); Tyramine; UDP-N-acetyl-D-glucosamine; Undecaprenyl phosphate; UDP-N-acetyl-D-galactosamine; UDP-D-glucuronate; Xanthine; Xanthosine 5'-phosphate; Xanthosine; D-Xylose.

Boundary reactions, cytosol, leaves the system: 2-Octaprenyl-6-hydroxyphenol; 4-Hydroxy-benzyl alcohol; 5'-deoxyribose; Bis-molybdopterin guanine dinucleotide; Heme O; 4-hydroxy-5-methyl-3(2H)-furanone; Lipoate (protein bound); Siroheme.